Chorismate biosynthesis in Lichenibacterium minor

Class: Metabolic intermediate biosynthesis. Proteins placed by automatic annotation (unreviewed entries).

Sub-pathway: chorismate from D-erythrose 4-phosphate and phosphoenolpyruvate
Step 2 of 7: 3-dehydroquinate synthase (EC 4.2.3.4). Genes: aroB (D3273_18475, A0A4Q2U219)
  7-phospho-2-dehydro-3-deoxy-D-arabino-heptonate = 3-dehydroquinate + phosphate [RHEA:21968]
Step 3 of 7: 3-dehydroquinate dehydratase (EC 4.2.1.10). Genes: aroQ (D3273_09725, A0A4Q2UB51)
  3-dehydroquinate = 3-dehydroshikimate + H2O [RHEA:21096]
Step 4 of 7: shikimate dehydrogenase (NADP(+)) (EC 1.1.1.25). Genes: aroE (D3273_04165, A0A4Q2U987)
  shikimate + NADP(+) = 3-dehydroshikimate + NADPH + H(+) [RHEA:17737]
Step 5 of 7: shikimate kinase (EC 2.7.1.71). Genes: aroK (D3273_18480, A0A4V1RUB0)
  shikimate + ATP = 3-phosphoshikimate + ADP + H(+) [RHEA:13121]
Step 6 of 7: 3-phosphoshikimate 1-carboxyvinyltransferase (EC 2.5.1.19). Genes: aroA (D3273_05565, A0A4Q2U880)
  3-phosphoshikimate + phosphoenolpyruvate = 5-O-(1-carboxyvinyl)-3-phosphoshikimate + phosphate [RHEA:21256]
Step 7 of 7: chorismate synthase (EC 4.2.3.5). Genes: aroC (D3273_12345, A0A4Q2U525)
  5-O-(1-carboxyvinyl)-3-phosphoshikimate = chorismate + phosphate [RHEA:21020]
